Organism: Cucumis sativus
Source: MapMan bin assignment (MapMan store resource 536)

Genes assigned to this bin (1):
- csav3_6g008590

MapMan bin: RNA processing > pre-RNA splicing > U2-type-intron-specific major spliceosome > U5 small nuclear ribonucleoprotein particle (snRNP) > protein factor (PRPF6/PRP1/STA1)
Identifier: 16.1.1.4.5
Parent bin: RNA processing > pre-RNA splicing > U2-type-intron-specific major spliceosome > U5 small nuclear ribonucleoprotein particle (snRNP)
